Transport, Inner Membrane in Spiroplasma helicoides TABS 2
Subsystem of EMBL GEMs Spiroplasma helicoides TABS 2, a genome-scale metabolic model of Spiroplasma helicoides TABS 2. It holds 48 reactions and 15 genes.
The model file names no subsystems; reactions are grouped by the subsystem or pathway that their identifiers have in BiGG, VMH, KEGG or MetaCyc, so a group may be only a fragment of its pathway.

- 2-dodecanoyl-sn-glycerol 3-phosphate [periplasm] -> 2-dodecanoyl-sn-glycerol 3-phosphate [cytosol]. 2-Acyl-sn-glycero-3-phosphatidate (n-C12:0) transporter via facilitated diffusion (periplasm), no gene assigned.
- 2-tetradecanoyl-sn-glycerol 3-phosphate [periplasm] -> 2-tetradecanoyl-sn-glycerol 3-phosphate [cytosol]. 2-Acyl-sn-glycero-3-phosphatidate (n-C14:0) transporter via facilitated diffusion (periplasm), no gene assigned.
- 2-hexadecanoyl-sn-glycerol 3-phosphate [periplasm] -> 2-hexadecanoyl-sn-glycerol 3-phosphate [cytosol]. 2-Acyl-sn-glycero-3-phosphatidate (n-C16:0) transporter via facilitated diffusion (periplasm), no gene assigned.
- 2-octadecanoyl-sn-glycerol 3-phosphate [periplasm] -> 2-octadecanoyl-sn-glycerol 3-phosphate [cytosol]. 2-Acyl-sn-glycero-3-phosphatidate (n-C18:0) transporter via facilitated diffusion (periplasm), no gene assigned.
- 2-octadec-11-enoyl-sn-glycerol 3-phosphate [periplasm] -> 2-octadec-11-enoyl-sn-glycerol 3-phosphate [cytosol]. 2-Acyl-sn-glycero-3-phosphatidate (n-C18:1) transporter via facilitated diffusion (periplasm), no gene assigned.
- 2-Acyl-sn-glycero-3-phosphoethanolamine (n-C12:0) [periplasm] -> 2-Acyl-sn-glycero-3-phosphoethanolamine (n-C12:0) [cytosol]. 2-Acyl-sn-glycero-3-phosphoethanolamine (n-C12:0) transporter via facilitated diffusion (periplasm), no gene assigned.
- 2-Acyl-sn-glycero-3-phosphoethanolamine (n-C14:0) [periplasm] -> 2-Acyl-sn-glycero-3-phosphoethanolamine (n-C14:0) [cytosol]. 2-Acyl-sn-glycero-3-phosphoethanolamine (n-C14:0) transporter via facilitated diffusion (periplasm), no gene assigned.
- 2-Acyl-sn-glycero-3-phosphoethanolamine (n-C14:1) [periplasm] -> 2-Acyl-sn-glycero-3-phosphoethanolamine (n-C14:1) [cytosol]. 2-Acyl-sn-glycero-3-phosphoethanolamine (n-C14:1) transporter via facilitated diffusion (periplasm), no gene assigned.
- 2-Acyl-sn-glycero-3-phosphoethanolamine (n-C16:0) [periplasm] -> 2-Acyl-sn-glycero-3-phosphoethanolamine (n-C16:0) [cytosol]. 2-Acyl-sn-glycero-3-phosphoethanolamine (n-C16:0) transporter via facilitated diffusion (periplasm), no gene assigned.
- 2-Acyl-sn-glycero-3-phosphoethanolamine (n-C16:1) [periplasm] -> 2-Acyl-sn-glycero-3-phosphoethanolamine (n-C16:1) [cytosol]. 2-Acyl-sn-glycero-3-phosphoethanolamine (n-C16:1) transporter via facilitated diffusion (periplasm), no gene assigned.
- 2-Acyl-sn-glycero-3-phosphoethanolamine (n-C18:1) [periplasm] -> 2-Acyl-sn-glycero-3-phosphoethanolamine (n-C18:1) [cytosol]. 2-Acyl-sn-glycero-3-phosphoethanolamine (n-C18:1) transporter via facilitated diffusion (periplasm), no gene assigned.
- 2-Acyl-sn-glycero-3-phosphoglycerol (n-C12:0) [periplasm] -> 2-Acyl-sn-glycero-3-phosphoglycerol (n-C12:0) [cytosol]. 2-Acyl-sn-glycero-3-phosphoglycerol (n-C12:0) transporter via facilitated diffusion (periplasm), no gene assigned.
- 2-Acyl-sn-glycero-3-phosphoglycerol (n-C14:0) [periplasm] -> 2-Acyl-sn-glycero-3-phosphoglycerol (n-C14:0) [cytosol]. 2-Acyl-sn-glycero-3-phosphoglycerol (n-C14:0) transporter via facilitated diffusion (periplasm), no gene assigned.
- 2-Acyl-sn-glycero-3-phosphoglycerol (n-C16:0) [periplasm] -> 2-Acyl-sn-glycero-3-phosphoglycerol (n-C16:0) [cytosol]. 2-Acyl-sn-glycero-3-phosphoglycerol (n-C16:0) transporter via facilitated diffusion (periplasm), no gene assigned.
- 2-Acyl-sn-glycero-3-phosphoglycerol (n-C18:0) [periplasm] -> 2-Acyl-sn-glycero-3-phosphoglycerol (n-C18:0) [cytosol]. 2-Acyl-sn-glycero-3-phosphoglycerol (n-C18:0) transporter via facilitated diffusion (periplasm), no gene assigned.
- 2-Acyl-sn-glycero-3-phosphoglycerol (n-C18:1) [periplasm] -> 2-Acyl-sn-glycero-3-phosphoglycerol (n-C18:1) [cytosol]. 2-Acyl-sn-glycero-3-phosphoglycerol (n-C18:1) transporter via facilitated diffusion (periplasm), no gene assigned.
- Aminoimidazole-riboside [periplasm] <-> Aminoimidazole-riboside [cytosol]. Aminoimidazole riboside facilitated transport periplasm, no gene assigned.
- Agmatine [cytosol] + L-Arginine [periplasm] <-> L-Arginine [cytosol] + Agmatine [periplasm]. Arginine/agmatine antiport (periplasm), encoded by WP_069116895.1.
- Ornithine [cytosol] + L-Arginine [periplasm] <-> L-Arginine [cytosol] + Ornithine [periplasm]. Arginine/ornithine antiporter (periplasm), no gene assigned.
- Ornithine [cytosol] + Putrescine [periplasm] <-> Putrescine [cytosol] + Ornithine [periplasm]. Putrescine/ornithine antiporter (periplasm), encoded by WP_069116895.1.
- L-Aspartate [periplasm] + H+ [periplasm] -> L-Aspartate [cytosol] + H+ [cytosol]. L-aspartate transport in via proton symport (periplasm), encoded by WP_069117406.1.
- ATP [cytosol] + H2O [cytosol] + Calcium [periplasm] -> ADP [cytosol] + Calcium [cytosol] + H+ [cytosol] + Phosphate [cytosol]. Calcium transport via ABC system (periplasm) (EC 3.6.3.8), encoded by WP_069115864.1.
- Phosphoenolpyruvate [cytosol] + Cellobiose [extracellular space] -> Pyruvate [cytosol] + 6pgg c [cytosol]. Cellobiose transport via PEPPyr PTS, encoded by (WP_069115842.1 and WP_069115847.1 and WP_069115931.1) or (WP_069115842.1 and WP_069115847.1 and WP_069115923.1 and WP_069115924.1 and WP_069117591.1).
- GTP [cytosol] + H2O [cytosol] + Fe3+ [periplasm] -> Fe3+ [cytosol] + GDP [cytosol] + H+ [cytosol] + Phosphate [cytosol]. Iron (III) transport via ABC system (GTP) (periplasm), encoded by WP_069116040.1.
- L-Glutamate [periplasm] + H+ [periplasm] <-> L-Glutamate [cytosol] + H+ [cytosol]. L-glutamate transport via proton symport, reversible (periplasm), encoded by WP_069117406.1.
- Glycerol [cytosol] <-> Glycerol [periplasm]. Glycerol transport via channel (periplasm), spontaneous (no gene).
- H2O [periplasm] <-> H2O [cytosol]. H2O transport via diffusion (periplasm), spontaneous (no gene).
- ATP [cytosol] + H2O [cytosol] + L-Histidine [periplasm] -> ADP [cytosol] + H+ [cytosol] + L-Histidine [cytosol] + Phosphate [cytosol]. L-histidine transport via ABC system (periplasm) (EC 3.6.3.21), no gene assigned.
- Melibiose [cytosol] + H+ [periplasm] -> H+ [cytosol] + Melibiose [periplasm]. Melibiose transport in via antiport (periplasm), no gene assigned.
- ATP [cytosol] + H2O [cytosol] + 1,2-didodecanoyl-sn-glycerol 3-phosphate [cytosol] -> ADP [cytosol] + H+ [cytosol] + Phosphate [cytosol] + 1,2-didodecanoyl-sn-glycerol 3-phosphate [periplasm]. Phosphatidate transport via ABC system (n-C12:0, periplasm), encoded by WP_069116031.1 or WP_069116121.1 or WP_084449218.1.
- ATP [cytosol] + H2O [cytosol] + 1,2-ditetradecanoyl-sn-glycerol 3-phosphate [cytosol] -> ADP [cytosol] + H+ [cytosol] + Phosphate [cytosol] + 1,2-ditetradecanoyl-sn-glycerol 3-phosphate [periplasm]. Phosphatidate transport via ABC system (n-C14:0, periplasm), encoded by WP_069116031.1 or WP_069116121.1 or WP_084449218.1.
- ATP [cytosol] + H2O [cytosol] + 1,2-dihexadecanoyl-sn-glycerol 3-phosphate [cytosol] -> ADP [cytosol] + H+ [cytosol] + Phosphate [cytosol] + 1,2-dihexadecanoyl-sn-glycerol 3-phosphate [periplasm]. Phosphatidate transport via ABC system (n-C16:0, periplasm), encoded by WP_069116031.1 or WP_069116121.1 or WP_084449218.1.
- ATP [cytosol] + H2O [cytosol] + 1,2-dioctadecanoyl-sn-glycerol 3-phosphate [cytosol] -> ADP [cytosol] + H+ [cytosol] + Phosphate [cytosol] + 1,2-dioctadecanoyl-sn-glycerol 3-phosphate [periplasm]. Phosphatidate transport via ABC system (n-C18:0, periplasm), encoded by WP_069116031.1 or WP_069116121.1 or WP_084449218.1.
- ATP [cytosol] + H2O [cytosol] + 1,2-dioctadec-11-enoyl-sn-glycerol 3-phosphate [cytosol] -> ADP [cytosol] + H+ [cytosol] + Phosphate [cytosol] + 1,2-dioctadec-11-enoyl-sn-glycerol 3-phosphate [periplasm]. Phosphatidate transport via ABC system (n-C18:1, periplasm), encoded by WP_069116031.1 or WP_069116121.1 or WP_084449218.1.
- ATP [cytosol] + H2O [cytosol] + Phosphatidylethanolamine (didodecanoyl, n-C12:0) [cytosol] -> ADP [cytosol] + H+ [cytosol] + Phosphate [cytosol] + Phosphatidylethanolamine (didodecanoyl, n-C12:0) [periplasm]. Phosphatidylethanolamine transport via ABC system (n-C12:0, periplasm), encoded by WP_069116031.1 or WP_069116121.1 or WP_069116734.1 or WP_084449218.1.
- ATP [cytosol] + H2O [cytosol] + Phosphatidylethanolamine (ditetradecanoyl, n-C14:0) [cytosol] -> ADP [cytosol] + H+ [cytosol] + Phosphate [cytosol] + Phosphatidylethanolamine (ditetradecanoyl, n-C14:0) [periplasm]. Phosphatidylethanolamine transport via ABC system (n-C14:0, periplasm), encoded by WP_069116031.1 or WP_069116121.1 or WP_084449218.1.
- ATP [cytosol] + H2O [cytosol] + Phosphatidylethanolamine (ditetradec-7-enoyl, n-C14:1) [cytosol] -> ADP [cytosol] + H+ [cytosol] + Phosphate [cytosol] + Phosphatidylethanolamine (ditetradec-7-enoyl, n-C14:1) [periplasm]. Phosphatidylethanolamine transport via ABC system (n-C14:1, periplasm), encoded by WP_069116031.1 or WP_069116121.1 or WP_084449218.1.
- ATP [cytosol] + H2O [cytosol] + Phosphatidylethanolamine (dihexadecanoyl, n-C16:0) [cytosol] -> ADP [cytosol] + H+ [cytosol] + Phosphate [cytosol] + Phosphatidylethanolamine (dihexadecanoyl, n-C16:0) [periplasm]. Phosphatidylethanolamine transport via ABC system (n-C16:0, periplasm), encoded by WP_069116031.1 or WP_069116121.1 or WP_069116734.1 or WP_084449218.1.
- ATP [cytosol] + H2O [cytosol] + Phosphatidylethanolamine (dihexadec-9enoyl, n-C16:1) [cytosol] -> ADP [cytosol] + H+ [cytosol] + Phosphate [cytosol] + Phosphatidylethanolamine (dihexadec-9enoyl, n-C16:1) [periplasm]. Phosphatidylethanolamine transport via ABC system (n-C16:1, periplasm), encoded by WP_069116031.1 or WP_069116121.1 or WP_069116734.1 or WP_084449218.1.
- ATP [cytosol] + H2O [cytosol] + Phosphatidylethanolamine (dioctadec-11-enoyl, n-C18:1) [cytosol] -> ADP [cytosol] + H+ [cytosol] + Phosphate [cytosol] + Phosphatidylethanolamine (dioctadec-11-enoyl, n-C18:1) [periplasm]. Phosphatidylethanolamine transport via ABC system (n-C18:1, periplasm), encoded by WP_069116031.1 or WP_069116121.1 or WP_069116734.1 or WP_084449218.1.
- ATP [cytosol] + H2O [cytosol] + Phosphatidylglycerol (didodecanoyl, n-C12:0) [cytosol] -> ADP [cytosol] + H+ [cytosol] + Phosphate [cytosol] + Phosphatidylglycerol (didodecanoyl, n-C12:0) [periplasm]. Phosphatidylglycerol transport via ABC system (n-C12:0, periplasm), encoded by WP_069116031.1 or WP_069116121.1 or WP_084449218.1.
- ATP [cytosol] + H2O [cytosol] + Phosphatidylglycerol (ditetradecanoyl, n-C14:0) [cytosol] -> ADP [cytosol] + H+ [cytosol] + Phosphate [cytosol] + Phosphatidylglycerol (ditetradecanoyl, n-C14:0) [periplasm]. Phosphatidylglycerol transport via ABC system (n-C14:0, periplasm), encoded by WP_069116031.1 or WP_069116121.1 or WP_084449218.1.
- ATP [cytosol] + H2O [cytosol] + Phosphatidylglycerol (dihexadecanoyl, n-C16:0) [cytosol] -> ADP [cytosol] + H+ [cytosol] + Phosphate [cytosol] + Phosphatidylglycerol (dihexadecanoyl, n-C16:0) [periplasm]. Phosphatidylglycerol transport via ABC system (n-C16:0, periplasm), encoded by WP_069116031.1 or WP_069116121.1 or WP_084449218.1.
- ATP [cytosol] + H2O [cytosol] + Phosphatidylglycerol (dioctadecanoyl, n-C18:0) [cytosol] -> ADP [cytosol] + H+ [cytosol] + Phosphate [cytosol] + Phosphatidylglycerol (dioctadecanoyl, n-C18:0) [periplasm]. Phosphatidylglycerol transport via ABC system (n-C18:0, periplasm), encoded by WP_069116031.1 or WP_069116121.1 or WP_084449218.1.
- ATP [cytosol] + H2O [cytosol] + Phosphatidylglycerol (dioctadec-11-enoyl, n-C18:1) [cytosol] -> ADP [cytosol] + H+ [cytosol] + Phosphate [cytosol] + Phosphatidylglycerol (dioctadec-11-enoyl, n-C18:1) [periplasm]. Phosphatidylglycerol transport via ABC system (n-C18:1, periplasm), encoded by WP_069116031.1 or WP_069116121.1 or WP_084449218.1.
- ATP [cytosol] + H2O [cytosol] + L-Prolinylglycine [periplasm] -> ADP [cytosol] + H+ [cytosol] + Phosphate [cytosol] + L-Prolinylglycine [cytosol]. L-Prolinylglycine (Pro-Gly) transport via ABC system (periplasm), no gene assigned.
- H+ [periplasm] + Putrescine [periplasm] -> H+ [cytosol] + Putrescine [cytosol]. Putrescine transport in via proton symport, encoded by WP_069116895.1.
- ATP [cytosol] + H2O [cytosol] + D-Ribose [periplasm] -> ADP [cytosol] + H+ [cytosol] + Phosphate [cytosol] + D-Ribose [cytosol]. D-ribose transport via ABC system (periplasm) (EC 3.6.3.17), encoded by WP_069115812.1.

Genes: WP_069116895.1, WP_069117406.1, WP_069115864.1, WP_069115842.1, WP_069115847.1, WP_069115931.1, WP_069115923.1, WP_069115924.1, WP_069117591.1, WP_069116040.1, WP_069116031.1, WP_069116121.1, WP_084449218.1, WP_069116734.1, WP_069115812.1